# RNA biosynthesis > transcriptional regulation > transcription factor (BBR/BPC)

Organism: Oropetium thomaeum
Source: MapMan bin assignment (PLAZA 5.0)

Genes assigned to this bin (2):
- Ot_Chr4_g00639
- Ot_Chr10_g16988

Identifier: 15.5.32
Parent bin: RNA biosynthesis > transcriptional regulation
